Organism: Providencia rettgeri DSM 1131
Category: Metabolite Pathway / Metabolic
Propagated by homology from SMP0002085

Summary:
(S)-lactaldehyde is derived from degradation of L-fucose and rhamnose. (S)-lactaldehyde is converted to lactic acid by lactaldehyde dehydrogenase with NAD as cofactor. L-lactate dehydrogenase dehydrogenates lactic acid to pyruvic acid for the pathway of glycolysis and pyruvate dehydrogenase.

Compounds and other labels in the diagram:
(S)-lactaldehyde; Hydrogen Ion; L-Lactic acid; NAD; NADH; oxidized electron acceptor; Pyruvic acid; reduced electron acceptor; Rhamnose; Water

Pathway: L-Lactaldehyde Degradation (Aerobic) (SMP0360044)